Organism: Aquila chrysaetos chrysaetos. Proteins placed by automatic annotation (unreviewed entries).

Sub-pathway: (S)-allantoin from urate
Step 1 of 3: factor independent urate hydroxylase (EC 1.7.3.3). Genes: LOC115349367 (A0A663DZU5)
  urate + O2 + H2O = 5-hydroxyisourate + H2O2 [RHEA:21368]

Pathway: urate degradation (purine metabolism) in Aquila chrysaetos chrysaetos.
